Amino acid metabolism > degradation > threonine
Oryza brachyantha, MapMan bin assignment (PLAZA 5.0)

Identifier: 4.2.5
Parent bin: Amino acid metabolism > degradation
Child terms with annotated genes: Amino acid metabolism > degradation > threonine > threonine aldolase (1); Amino acid metabolism > degradation > threonine > threonine dehydratase (1)

Amino acid metabolism > degradation > threonine > threonine aldolase (1):
LOC102707764

Amino acid metabolism > degradation > threonine > threonine dehydratase (1):
- LOC102713809 (threonine dehydratase 1 biosynthetic, chloroplastic)
